CDP-diacylglycerol biosynthesis in Mesorhizobium prunaredense

Class: Phospholipid metabolism. Proteins placed by automatic annotation (unreviewed entries).

Sub-pathway: CDP-diacylglycerol from sn-glycerol 3-phosphate
Step 3 of 3: phosphatidate cytidylyltransferase (EC 2.7.7.41). Genes: cdsA (BQ8794_90241, A0A1R3VJI9)
  a 1,2-diacyl-sn-glycero-3-phosphate + CTP + H(+) = a CDP-1,2-diacyl-sn-glycerol + diphosphate [RHEA:16229]
